FMN biosynthesis in Companilactobacillus versmoldensis DSM 14857 = KCTC 3814

Class: Cofactor biosynthesis. Proteins placed by automatic annotation (unreviewed entries).

Sub-pathway: FMN from riboflavin (ATP route)
Step 1 of 1: riboflavin kinase (EC 2.7.1.26); FAD synthase (EC 2.7.7.2). Genes: FC27_GL000137 (A0A0R1SGL3)
  riboflavin + ATP = FMN + ADP + H(+) [RHEA:14357]
  FMN + ATP + H(+) = FAD + diphosphate [RHEA:17237]
